Organism: Mus musculus (translated from human by orthology)

Regulation collected from pathway and interaction resources:
Atm (Serine-protein kinase ATM) acts on [this gene product] [SPIKE; PMID 17525332]
Aurkb (Aurora kinase B) acts on [this gene product] [PhosphoSite; PMID 24814515]
Binding partners, no direction known: Htt [IntAct, Lit-BM-17; PMID 17500595, 23275563, 32814053]

Target: Zfyve19
Identifier: Q9DAZ9
Protein name: Abscission/NoCut checkpoint regulator